A KEGG organism pathway
Organism: Herbaspirillum frisingense (Prokaryotes > Bacteria > Betaproteobacteria > Herbaspirillum)
The steps and any description are KEGG's general ones. This genome's genes are matched to them by orthology.

## Reaction sequence 1
1) L-Glutamate => L-Glutamyl 5-phosphate. ATP + L-Glutamate <=> ADP + L-Glutamyl 5-phosphate (R00239, EC 2.7.2.11). Catalysed by glutamate 5-kinase: G5S34_01750.
2) L-Glutamyl 5-phosphate => L-Glutamate 5-semialdehyde. L-Glutamate 5-semialdehyde + Orthophosphate + NADP+ <=> L-Glutamyl 5-phosphate + NADPH + H+ (R03313, EC 1.2.1.41). Catalysed by glutamate-5-semialdehyde dehydrogenase: G5S34_03190.
3) L-Glutamate 5-semialdehyde <=> (S)-1-Pyrroline-5-carboxylate. L-Glutamate 5-semialdehyde <=> (S)-1-Pyrroline-5-carboxylate + H2O (R03314). Non-enzymatic.
4) (S)-1-Pyrroline-5-carboxylate <=> L-Proline. L-Proline + NADP+ <=> (S)-1-Pyrroline-5-carboxylate + NADPH + H+ (R01251, EC 1.5.1.2). Catalysed by pyrroline-5-carboxylate reductase: G5S34_20760.

## Reaction sequence 2
1) L-Proline => (S)-1-Pyrroline-5-carboxylate. L-Proline + Quinone <=> (S)-1-Pyrroline-5-carboxylate + Hydroquinone (R01253, EC 1.5.5.2). Catalysed by RHH-type transcriptional regulator, proline utilization regulon repressor / proline dehydrogenase / delta 1-pyrroline-5-carboxylate dehydrogenase: putA (G5S34_00905).
2) (S)-1-Pyrroline-5-carboxylate <=> L-Glutamate 5-semialdehyde. L-Glutamate 5-semialdehyde <=> (S)-1-Pyrroline-5-carboxylate + H2O (R03314). Non-enzymatic.
3) L-Glutamate 5-semialdehyde => L-Glutamate. L-Glutamate 5-semialdehyde + NADP+ + H2O <=> L-Glutamate + NADPH + H+ (R13148, EC 1.2.1.88). Catalysed by RHH-type transcriptional regulator, proline utilization regulon repressor / proline dehydrogenase / delta 1-pyrroline-5-carboxylate dehydrogenase: putA.

## Reaction sequence 3 (genes listed for only part of it)
1) L-Arginine => Agmatine. L-Arginine <=> Agmatine + CO2 (R00566, EC 4.1.1.19). Catalysed by arginine decarboxylase: G5S34_18955.
2) Agmatine => Putrescine. Agmatine + H2O <=> Putrescine + Urea (R01157, EC 3.5.3.11). Catalysed by agmatinase: G5S34_18480.
3) New starting compound: S-Adenosyl-L-methionine => S-Adenosylmethioninamine. Reaction R00178. No gene is listed for this step.
4) S-Adenosylmethioninamine + Putrescine => Spermidine. Reaction R01920. No gene is listed for this step.

## Further reactions
- N4-Acetylaminobutanal => 4-Acetamidobutanoate. N4-Acetylaminobutanal + NAD+ + H2O <=> 4-Acetamidobutanoate + NADH + H+ (R05050, EC 1.2.1.3). Catalysed by aldehyde dehydrogenase (NAD+): G5S34_05680, G5S34_12285.
- (S)-1-Pyrroline-5-carboxylate <=> L-Proline. L-Proline + NAD+ <=> (S)-1-Pyrroline-5-carboxylate + NADH + H+ (R01248, EC 1.5.1.2). Catalysed by pyrroline-5-carboxylate reductase: G5S34_20760.
- L-Arginine => L-Ornithine. L-Arginine + H2O <=> L-Ornithine + Urea (R00551, EC 3.5.3.1). Catalysed by arginase: rocF (G5S34_00330).
- 4-Guanidinobutanamide => 4-Guanidinobutanoate. 4-Guanidinobutanamide + H2O <=> 4-Guanidinobutanoate + Ammonia (R03180, EC 3.5.1.4). Catalysed by amidase: G5S34_00045, G5S34_06935, G5S34_07015, G5S34_14005, G5S34_20645, G5S34_24655.
- Octopine => L-Arginine. Octopine + H2O + Acceptor <=> L-Arginine + Pyruvate + Reduced acceptor (R12707). Catalysed by octopine oxidase subunit A: G5S34_05810; octopine oxidase subunit B: G5S34_05800.
- 4-Aminobutyraldehyde => 4-Aminobutanoate. 4-Aminobutyraldehyde + NADP+ + H2O <=> 4-Aminobutanoate + NADPH + H+ (R01986, EC 1.2.1.3). Catalysed by aldehyde dehydrogenase (NAD+): G5S34_05680, G5S34_12285.
- 4-Aminobutyraldehyde => 4-Aminobutanoate. 4-Aminobutyraldehyde + NAD+ + H2O <=> 4-Aminobutanoate + NADH + H+ (R02549, EC 1.2.1.3). Catalysed by aldehyde dehydrogenase (NAD+): G5S34_05680, G5S34_12285.
- L-Glutamate 5-semialdehyde => L-Glutamate. L-Glutamate 5-semialdehyde + NAD+ + H2O <=> L-Glutamate + NADH + H+ (R00245, EC 1.2.1.88). Catalysed by RHH-type transcriptional regulator, proline utilization regulon repressor / proline dehydrogenase / delta 1-pyrroline-5-carboxylate dehydrogenase: putA.
- (S)-1-Pyrroline-5-carboxylate => L-Glutamate. (S)-1-Pyrroline-5-carboxylate + NAD+ + 2 H2O <=> L-Glutamate + NADH + H+ (R00707, EC 1.2.1.88). Catalysed by RHH-type transcriptional regulator, proline utilization regulon repressor / proline dehydrogenase / delta 1-pyrroline-5-carboxylate dehydrogenase: putA.
- L-1-Pyrroline-3-hydroxy-5-carboxylate => Hydroxyproline. Hydroxyproline + NAD+ <=> L-1-Pyrroline-3-hydroxy-5-carboxylate + NADH + H+ (R03291, EC 1.5.1.2). Catalysed by pyrroline-5-carboxylate reductase: G5S34_20760.
- L-1-Pyrroline-3-hydroxy-5-carboxylate => Hydroxyproline. Hydroxyproline + NADP+ <=> L-1-Pyrroline-3-hydroxy-5-carboxylate + NADPH + H+ (R03293, EC 1.5.1.2). Catalysed by pyrroline-5-carboxylate reductase: G5S34_20760.
- L-4-Hydroxyglutamate semialdehyde => L-erythro-4-Hydroxyglutamate. L-erythro-4-Hydroxyglutamate + NADH + H+ <=> L-4-Hydroxyglutamate semialdehyde + NAD+ + H2O (R05051, EC 1.2.1.88). Catalysed by RHH-type transcriptional regulator, proline utilization regulon repressor / proline dehydrogenase / delta 1-pyrroline-5-carboxylate dehydrogenase: putA.
- L-erythro-4-Hydroxyglutamate => (4R)-4-Hydroxy-2-oxoglutarate. L-erythro-4-Hydroxyglutamate + 2-Oxoglutarate <=> (4R)-4-Hydroxy-2-oxoglutarate + L-Glutamate (R05052, EC 2.6.1.1). Catalysed by aspartate aminotransferase: G5S34_09285.
- L-erythro-4-Hydroxyglutamate => (4R)-4-Hydroxy-2-oxoglutarate. D-Aspartate + (4R)-4-Hydroxy-2-oxoglutarate <=> Oxaloacetate + L-erythro-4-Hydroxyglutamate (R05053, EC 2.6.1.21). Catalysed by D-alanine transaminase: G5S34_25055.
- L-1-Pyrroline-3-hydroxy-5-carboxylate => L-erythro-4-Hydroxyglutamate. L-1-Pyrroline-3-hydroxy-5-carboxylate + NAD+ + 2 H2O <=> L-erythro-4-Hydroxyglutamate + NADH + H+ (R04444, EC 1.2.1.88). Catalysed by RHH-type transcriptional regulator, proline utilization regulon repressor / proline dehydrogenase / delta 1-pyrroline-5-carboxylate dehydrogenase: putA.
- L-1-Pyrroline-3-hydroxy-5-carboxylate => L-erythro-4-Hydroxyglutamate. L-1-Pyrroline-3-hydroxy-5-carboxylate + NADP+ + 2 H2O <=> L-erythro-4-Hydroxyglutamate + NADPH + H+ (R04445, EC 1.2.1.88). Catalysed by RHH-type transcriptional regulator, proline utilization regulon repressor / proline dehydrogenase / delta 1-pyrroline-5-carboxylate dehydrogenase: putA.
- L-Proline <=> D-Proline (R01255, EC 5.1.1.4). Catalysed by proline racemase: G5S34_00875.
- 1-Pyrroline-2-carboxylate => L-Proline. L-Proline + NAD+ <=> 1-Pyrroline-2-carboxylate + NADH + H+ (R01246, EC 1.5.1.1). Catalysed by 1-piperideine-2-carboxylate/1-pyrroline-2-carboxylate reductase [NAD(P)H]: G5S34_00880.
- 1-Pyrroline-2-carboxylate => L-Proline. L-Proline + NADP+ <=> 1-Pyrroline-2-carboxylate + NADPH + H+ (R01249, EC 1.5.1.1). Catalysed by 1-piperideine-2-carboxylate/1-pyrroline-2-carboxylate reductase [NAD(P)H]: G5S34_00880.

This pathway is Arginine and proline metabolism - Herbaspirillum frisingense.
KEGG pathway hfr00330
Class: Metabolism > Amino acid metabolism

## Modules complete in this genome
- Proline biosynthesis, glutamate => proline (M00015)
- Proline degradation, proline => glutamate (M00970)
